Pathway: Pyruvate metabolism - Streptomyces seoulensis
KEGG pathway sseo00620
Organism: Streptomyces seoulensis (Prokaryotes > Bacteria > Actinomycetota > Streptomyces)
Projected from a reference pathway through KEGG orthologs, so not all of it need apply to this organism.
Class: Metabolism > Carbohydrate metabolism

[Pyruvate oxidation, pyruvate => acetyl-CoA (module M00307, complete in this genome)]
(1) Pyruvate + Thiamin diphosphate => 2-(alpha-Hydroxyethyl)thiamine diphosphate. Pyruvate + Thiamin diphosphate <=> 2-(alpha-Hydroxyethyl)thiamine diphosphate + CO2 (R00014, EC 1.2.4.1). Catalysed by pyruvate dehydrogenase E1 component: aceE (D0Z67_07775), aceE (D0Z67_08490).
(2) 2-(alpha-Hydroxyethyl)thiamine diphosphate + Enzyme N6-(lipoyl)lysine <=> [Dihydrolipoyllysine-residue acetyltransferase] S-acetyldihydrolipoyllysine + Thiamin diphosphate (R03270, EC 1.2.4.1). Catalysed by pyruvate dehydrogenase E1 component: aceE.
(3) [Dihydrolipoyllysine-residue acetyltransferase] S-acetyldihydrolipoyllysine <=> Acetyl-CoA + Enzyme N6-(dihydrolipoyl)lysine. Acetyl-CoA + Enzyme N6-(dihydrolipoyl)lysine <=> CoA + [Dihydrolipoyllysine-residue acetyltransferase] S-acetyldihydrolipoyllysine (R02569, EC 2.3.1.12). Catalysed by pyruvate dehydrogenase E2 component (dihydrolipoyllysine-residue acetyltransferase): sucB (D0Z67_07765).
  Alternative to steps 1-3: Pyruvate => Acetyl-CoA. Pyruvate + CoA + NAD+ <=> Acetyl-CoA + CO2 + NADH + H+ (R00209, EC 1.2.1.104). Catalysed by pyruvate dehydrogenase E1 component: aceE; dihydrolipoyl dehydrogenase: lpdA (D0Z67_07760); pyruvate dehydrogenase E2 component (dihydrolipoyllysine-residue acetyltransferase): sucB. Alternatively: 2 Reduced ferredoxin + Acetyl-CoA + CO2 + 2 H+ <=> 2 Oxidized ferredoxin + Pyruvate + CoA (R01196, EC 1.2.7.11). Catalysed by 2-oxoglutarate/2-oxoacid ferredoxin oxidoreductase subunit alpha: D0Z67_16965; 2-oxoglutarate/2-oxoacid ferredoxin oxidoreductase subunit beta: D0Z67_16960.
(4) Enzyme N6-(dihydrolipoyl)lysine <=> Enzyme N6-(lipoyl)lysine. Enzyme N6-(dihydrolipoyl)lysine + NAD+ <=> Enzyme N6-(lipoyl)lysine + NADH + H+ (R07618, EC 1.8.1.4). Catalysed by dihydrolipoyl dehydrogenase: lpdA.

[Phosphate acetyltransferase-acetate kinase pathway, acetyl-CoA => acetate (module M00579, complete in this genome)]
(1) Acetyl-CoA <=> Acetyl phosphate. Acetyl-CoA + Orthophosphate <=> CoA + Acetyl phosphate (R00230, EC 2.3.1.8). Catalysed by phosphate acetyltransferase: D0Z67_20245.
(2) Acetyl phosphate <=> Acetate. ATP + Acetate <=> ADP + Acetyl phosphate (R00315, EC 2.7.2.1). Catalysed by acetate kinase: D0Z67_20240.

[CAM (Crassulacean acid metabolism), dark (module M00168, complete in this genome)]
(1) Phosphoenolpyruvate + CO2 => Oxaloacetate. Orthophosphate + Oxaloacetate <=> H2O + Phosphoenolpyruvate + CO2 (R00345, EC 4.1.1.31). Catalysed by phosphoenolpyruvate carboxylase: D0Z67_11750.
(2) Oxaloacetate <=> (S)-Malate. (S)-Malate + NAD+ <=> Oxaloacetate + NADH + H+ (R00342, EC 1.1.1.37). Catalysed by malate dehydrogenase: D0Z67_17780.

[Further reactions]
  Pyruvate <=> Phosphoenolpyruvate. ATP + Pyruvate + Orthophosphate <=> AMP + Phosphoenolpyruvate + Diphosphate (R00206, EC 2.7.9.1). Catalysed by pyruvate, orthophosphate dikinase: D0Z67_08860.
  Phosphoenolpyruvate => Pyruvate. ATP + Pyruvate <=> ADP + Phosphoenolpyruvate (R00200, EC 2.7.1.40). Catalysed by pyruvate kinase: pyk (D0Z67_20235), pyk (D0Z67_06890).
  Acetyl phosphate => Acetate. Acetyl phosphate + H2O <=> Acetate + Orthophosphate (R00317, EC 3.6.1.7). Catalysed by acylphosphatase: D0Z67_21015.
  Acetate <=> Acetyl adenylate. ATP + Acetate <=> Diphosphate + Acetyl adenylate (R00316, EC 6.2.1.1). Catalysed by acetyl-CoA synthetase: D0Z67_23485, acs (D0Z67_15890).
  Acetyl adenylate <=> Acetyl-CoA. Acetyl adenylate + CoA <=> AMP + Acetyl-CoA (R00236, EC 6.2.1.1). Catalysed by acetyl-CoA synthetase: D0Z67_23485, acs.
  Acetyl-CoA => Acetoacetyl-CoA. 2 Acetyl-CoA <=> CoA + Acetoacetyl-CoA (R00238, EC 2.3.1.9). Catalysed by acetyl-CoA C-acetyltransferase: D0Z67_20135, D0Z67_24625, D0Z67_11480.
  Acetyl-CoA => (S)-Malate. (S)-Malate + CoA <=> Acetyl-CoA + H2O + Glyoxylate (R00472, EC 2.3.3.9). Catalysed by malate synthase: D0Z67_23630.
  (S)-Malate <=> Pyruvate. (S)-Malate + NAD+ <=> Pyruvate + CO2 + NADH + H+ (R00214, EC 1.1.1.38). Catalysed by malate dehydrogenase (oxaloacetate-decarboxylating): D0Z67_19720, D0Z67_10865.
  Pyruvate => Oxaloacetate. ATP + Pyruvate + HCO3- <=> ADP + Orthophosphate + Oxaloacetate (R00344, EC 6.4.1.1). Catalysed by pyruvate carboxylase: D0Z67_28080.
  Pyruvate => Acetate. Pyruvate + Ubiquinone + H2O <=> Acetate + Ubiquinol + CO2 (R03145, EC 1.2.5.1). Catalysed by pyruvate dehydrogenase (quinone): D0Z67_23405, D0Z67_26915.
  Acetyl-CoA => Malonyl-CoA. ATP + Acetyl-CoA + HCO3- <=> ADP + Orthophosphate + Malonyl-CoA (R00742, EC 6.4.1.2). Catalysed by acetyl-CoA carboxylase biotin carboxyl carrier protein: D0Z67_29180; acetyl-CoA/propionyl-CoA/long-chain acyl-CoA carboxylase, biotin carboxylase, biotin carboxyl carrier protein: D0Z67_18305.
  Acetyl-CoA => alpha-Isopropylmalate. alpha-Isopropylmalate + CoA <=> Acetyl-CoA + 3-Methyl-2-oxobutanoic acid + H2O (R01213, EC 2.3.3.13). Catalysed by 2-isopropylmalate synthase: D0Z67_20735, leuA (D0Z67_09045).
  Phosphoenolpyruvate => Pyruvate. Nucleoside triphosphate + Pyruvate <=> NDP + Phosphoenolpyruvate (R02320, EC 2.7.1.40). Catalysed by pyruvate kinase: pyk.
  Oxaloacetate <=> Phosphoenolpyruvate. GTP + Oxaloacetate <=> GDP + Phosphoenolpyruvate + CO2 (R00431, EC 4.1.1.32). Catalysed by phosphoenolpyruvate carboxykinase (GTP): D0Z67_18520.
  Oxaloacetate <=> Phosphoenolpyruvate. ITP + Oxaloacetate <=> IDP + Phosphoenolpyruvate + CO2 (R00726, EC 4.1.1.32). Catalysed by phosphoenolpyruvate carboxykinase (GTP): D0Z67_18520.
  (S)-Malate <=> Fumarate. (S)-Malate <=> Fumarate + H2O (R01082, EC 4.2.1.2). Catalysed by fumarate hydratase, class I: D0Z67_18745; fumarate hydratase, class II: D0Z67_18735.
  (S)-Lactate => Acetate. (S)-Lactate + Oxygen <=> Acetate + CO2 + H2O (R00319, EC 1.13.12.4). Catalysed by lactate 2-monooxygenase: D0Z67_27740.
  Ethanol <=> Acetaldehyde. Ethanol + NADP+ <=> Acetaldehyde + NADPH + H+ (R00746, EC 1.1.1.2). Catalysed by alcohol dehydrogenase (NADP+): D0Z67_18385.
  Acetaldehyde <=> Acetate. Acetaldehyde + NAD+ + H2O <=> Acetate + NADH + H+ (R00710, EC 1.2.1.3). Catalysed by aldehyde dehydrogenase (NAD+): D0Z67_18250, D0Z67_25610, D0Z67_16060.
  Acetaldehyde <=> Acetate. Acetaldehyde + NADP+ + H2O <=> Acetate + NADPH + H+ (R00711, EC 1.2.1.-). Catalysed by aldehyde dehydrogenase: D0Z67_02670.
  Ethanol <=> Acetaldehyde. Ethanol + NAD+ <=> Acetaldehyde + NADH + H+ (R00754, EC 1.1.1.1). Catalysed by S-(hydroxymethyl)glutathione dehydrogenase / alcohol dehydrogenase: D0Z67_05470; alcohol dehydrogenase, propanol-preferring: D0Z67_25330.
  (R)-S-Lactoylglutathione => (R)-Lactate. (R)-S-Lactoylglutathione + H2O <=> Glutathione + (R)-Lactate (R01736, EC 3.1.2.6). Catalysed by hydroxyacylglutathione hydrolase: D0Z67_04420.
  Methylglyoxal => (R)-Lactate. (R)-Lactate <=> Methylglyoxal + H2O (R09796, EC 4.2.1.130). Catalysed by D-lactate dehydratase / protein deglycase: hchA (D0Z67_04815).

[Modules complete in this genome]
  Phosphate acetyltransferase-acetate kinase pathway, acetyl-CoA => acetate (M00579)
  CAM (Crassulacean acid metabolism), dark (M00168)
  Pyruvate oxidation, pyruvate => acetyl-CoA (M00307)
